One subsystem of Gut microbiome atlas model msp_1472c, a genome-scale metabolic model of unclassified Paraeggerthella (metagenomic species pangenome msp_1472c): 14 reactions.
The model file names no subsystems; reactions are grouped by the subsystem or pathway that their identifiers have in BiGG, VMH, KEGG or MetaCyc, so a group may be only a fragment of its pathway.

- H2O + S-Adenosyl-homocysteine <-> Adenine + S-Ribosylhomocysteine in the cytosol. S-Adenosyl-L-homocysteine homocysteinylribohydrolase (EC 3.2.2.9), no gene assigned.
- H2S + O-Acetyl-L-homoserine -> Acetate + H+ + Homocysteine in the cytosol. O-Acetyl-L-homoserine acetate-lyase (adding methanethiol) (EC 2.5.1.49, 4.2.99.8, 4.2.99.10), no gene assigned.
- Acetate + S-sulfocysteine -> H2S2O3 + O-Acetyl-L-serine in the cytosol. O3-Acetyl-L-serine acetate-lyase (adding hydrogen sulfide) (EC 2.5.1.47, 2.5.1.48), no gene assigned.
- H2S2O3 + O-Acetyl-L-homoserine + trdrd -> Acetate + Sulfite + Homocysteine + trdox in the cytosol. O-Acetyl-L-homoserine acetate-lyase (adding methanethiol) (EC 2.5.1.49), no gene assigned.
- 3-Sulfolactate <-> Pyruvate + Sulfite in the cytosol. 3-sulfolactate bisulfite-lyase (EC 4.4.1.24), no gene assigned.
- 5-Methyltetrahydrofolate + Homocysteine -> L-Methionine + Tetrahydrofolate in the cytosol. 5-Methyltetrahydrofolate:L-homocysteine S-methyltransferase (EC 2.1.1.13, 2.1.1.14), no gene assigned.
- H2O + ATP + L-Methionine <-> Phosphate + PPi + S-Adenosyl-L-methionine in the cytosol. ATP:L-methione S-adenosyltransferase (EC 2.5.1.6), no gene assigned.
- L-Glutamate + 4-methylthio 2-oxobutyrate <-> 2-Oxoglutarate + L-Methionine in the cytosol. 2-keto-4-methylthiobutyrate transamination (EC 2.6.1.5, 2.6.1.57), no gene assigned.
- 2-Oxoglutarate + L-Cysteine <-> L-Glutamate + Mercaptopyruvate in the cytosol. L-Cysteine:2-oxoglutarate aminotransferase (EC 2.6.1.3, 2.6.1.1), no gene assigned.
- 2-Oxoglutarate + L-Cysteate <-> L-Glutamate + 3-Sulfopyruvate in the cytosol. L-Cysteate:2-oxoglutarate aminotransferase (EC 2.6.1.1), no gene assigned.
- L-Glutamate + 3-Sulfinopyruvate -> 2-Oxoglutarate + 3-Sulfinoalanine in the cytosol. 3-Sulfino-L-alanine:2-oxoglutarate aminotransferase (EC 2.6.1.1), no gene assigned.
- NADH + H+ + Mercaptopyruvate -> NAD + 3-Mercaptolactate in the cytosol. 3-Mercaptolactate:NAD+ oxidoreductase (EC 1.1.1.27), no gene assigned.
- H2S + O-Acetyl-L-serine -> Acetate + H+ + L-Cysteine in the cytosol. O3-Acetyl-L-serine acetate-lyase (adding hydrogen sulfide) (EC 2.5.1.47, 2.5.1.65, 4.2.99.8), no gene assigned.
- O2 + L-Cysteine -> H+ + 3-Sulfinoalanine in the cytosol. L-Cysteine:oxygen oxidoreductase (EC 1.13.11.20), no gene assigned.

Subsystem: Cysteine and methionine metabolism